AGORA2 Bacteroides helcogenes P 36 108: Lysine metabolism
Organism: Bacteroides helcogenes P 36 108
5 reactions and 4 genes.

1. L,L-diaminopimelate aminotransferase, EC 2.6.1.83
   LL-2,6-Diaminoheptanedioate + 2-Oxoglutarate <=> L-glutamate + H2O + H+ + 2,3,4,5-Tetrahydrodipicolinate  (cytosol)
   Genes: BACHE_RS10300

2. diaminopimelate epimerase, EC 5.1.1.7
   LL-2,6-Diaminoheptanedioate <=> meso-2,6-Diaminoheptanedioate  (cytosol)
   Genes: BACHE_RS10305

3. diaminopimelate decarboxylase, EC 4.1.1.20
   meso-2,6-Diaminoheptanedioate + H+ => CO2 + L-lysine  (cytosol)
   Genes: BACHE_RS09355

4. Lysine 2,3-aminomutase (EC 5.4.3.2)
   L-lysine <=> (3S)-3,6-Diaminohexanoate  (cytosol)
   Genes: BACHE_RS07910

5. L-2-Amino-6-oxopimelate conversion to 2,3,4,5-Tetrahydrodipicolinate (spontaneous)
   L-2-Amino-6-oxopimelate => H2O + H+ + 2,3,4,5-Tetrahydrodipicolinate  (cytosol)